Momilactone biosynthesis

Organism: Triticum spelta subsp. spelta
Source: Plant Reactome R-TSP-1119308; GO: diterpene phytoalexin biosynthetic process (GO:0051502)

Inferred computationally, by protein orthology, from the curated rice pathway; names of forms and residue numbers follow that pathway's proteins.

Parent pathway: Secondary metabolism

Steps in order:

Reaction 1: geranylgeranyl diphosphate->syn-copalyl diphosphate
Inputs: geranylgeranyl diphosphate
Outputs: syn-copalyl diphosphate
Compartment: plastid stroma
Catalyst: TraesTSP2D01G341600
Where:
  geranylgeranyl diphosphate = 2-trans,6-trans,10-trans-geranylgeranyl diphosphate
  syn-copalyl diphosphate = 5alpha,9beta,10alpha-labda-8(20),13-dien-15-yl diphosphate
Next: step 2

Reaction 2: syn-copalyl diphosphate->9beta-pimara-7,15-diene
Inputs: syn-copalyl diphosphate
Outputs: 9beta-pimara-7,15-diene
Compartment: plastid stroma
Catalyst: Homologues of ent-kaurene synthase (LOC_OS04G10060.1)
Where:
  Homologues of ent-kaurene synthase (LOC_OS04G10060.1) = any of TraesTSP2D01G035900, TraesTSP2D01G035800, TraesTSP2D01G034300, TraesTSP2D01G035700, TraesTSP2A01G030700, TraesTSP2D01G034200, TraesTSP2A01G031200, TraesTSP2D01G036000
Next: step 3

Reaction 3: 9beta-pimara-7,15-diene->3beta-Hydroxy-9beta-pimara-7,15-diene-19,6beta-olide
Inputs: 9beta-pimara-7,15-diene
Outputs: 3beta-Hydroxy-9beta-pimara-7,15-diene-19,6beta-olide
Compartment: plastid stroma
Catalyst: Homologues of cytochrome P450 (LOC_OS04G10160.1), aromatase activity (EC 1.14.14.14)
Where:
  Homologues of cytochrome P450 (LOC_OS04G10160.1) = any of TraesTSP2D01G034900, TraesTSP2B01G102500, TraesTSP2D01G035500, TraesTSP2A01G031000, TraesTSP2D01G036500, TraesTSP2D01G035300, TraesTSP2D01G034400, TraesTSP2D01G035600, TraesTSP2D01G035200, TraesTSP2D01G034500, TraesTSP2D01G034800

Members (20): TraesTSP2A01G030700, TraesTSP2A01G031000, TraesTSP2A01G031200, TraesTSP2B01G102500, TraesTSP2D01G034200, TraesTSP2D01G034300, TraesTSP2D01G034400, TraesTSP2D01G034500, TraesTSP2D01G034800, TraesTSP2D01G034900, TraesTSP2D01G035200, TraesTSP2D01G035300, TraesTSP2D01G035500, TraesTSP2D01G035600, TraesTSP2D01G035700, TraesTSP2D01G035800, TraesTSP2D01G035900, TraesTSP2D01G036000, TraesTSP2D01G036500, TraesTSP2D01G341600